Organism: Miscanthus sinensis
Source: MsinensisCyc enzyme list, placed on PMN pathways by enzyme name (computationally predicted pathway/genome database)

Reaction steps:
1. a very-long-chain 2,3,4-saturated fatty acyl CoA + malonyl-CoA => a very-long-chain 3-oxoacyl-CoA + CO2 + coenzyme A (EC 2.3.1.199)
   enzyme: very-long-chain 3-ketoacyl-CoA synthase, encoded by Misin18G115900, Misin18G116200, Misin11G040100, Misin18G116000, Misin07G269500, Misin02G215700, MisinT508300, Misin11G207200, Misin07G313000, Misin07G540300, Misin12G022900, Misin02G332500, MisinT519300, Misin12G169000, Misin05G160000, Misin12G027500, Misin05G161000, Misin02G454400, Misin02G481500, Misin08G087800, Misin12G209800, Misin12G023000, Misin08G227100, Misin15G202500, MisinT365500, MisinT461900, Misin05G161200, Misin08G034700, Misin02G434600, Misin12G027600, Misin02G102500, Misin19G108200, Misin19G108600, Misin19G117000, Misin01G204000, Misin02G192800, Misin19G109000, Misin01G432900, Misin02G466100, Misin19G108000, Misin04G361300, Misin01G327000, Misin04G251700, Misin04G250900, Misin01G415800, Misin19G108400, Misin19G108300, Misin19G108100, Misin01G115200, Misin01G474300, Misin02G242700, Misin04G166700, Misin01G460500, Misin02G071900, Misin13G051900, Misin01G327100, Misin10G144700, Misin10G147400, Misin13G047800, Misin03G245000, Misin03G245200, Misin13G104000, MisinT110900, Misin18G115400, Misin11G162700, Misin18G115800, Misin16G243200, Misin18G182000, Misin06G154000, Misin18G115600, Misin16G239200, Misin07G085900
2. a very-long-chain 3-oxoacyl-CoA + NADPH + H+ => a very-long-chain (3R)-3-hydroxyacyl-CoA + NADP+ (EC 1.1.1.330)
   enzyme: very-long-chain 3-oxoacyl-CoA reductase, encoded by Misin02G279700, Misin07G392800, Misin12G043500, Misin06G076400, Misin05G072200, Misin02G279800, Misin12G122800, Misin12G123000, Misin08G190200, MisinT431400, Misin19G130300, Misin02G280000, Misin19G018600, Misin01G488000, Misin02G350300, Misin04G131900, Misin01G290600, Misin19G130800, Misin01G290700, Misin03G117300, Misin01G290800, Misin10G049900, Misin02G488400, Misin01G511300, Misin14G051700, Misin01G290900, Misin18G012500, Misin11G119000, Misin11G033400, Misin11G119200
3. a very-long-chain (3R)-3-hydroxyacyl-CoA => a very-long-chain (2E)-2-enoyl-CoA + H2O (EC 4.2.1.134)
   enzyme: very-long-chain 3-hydroxyacyl-CoA dehydratase, encoded by Misin06G076900, Misin07G128900, Misin05G072900, Misin06G077100, Misin06G077000, Misin05G072800, Misin05G073000, Misin14G049200, Misin17G162100, Misin16G165200
4. a very-long-chain (2E)-2-enoyl-CoA + NADPH + H+ => a very-long-chain 2,3,4-saturated fatty acyl CoA + NADP+ (EC 1.3.1.93)
   enzyme: very-long-chain enoyl-CoA reductase, encoded by Misin06G077300, Misin05G073300, Misin03G002000

Genes (115): Misin18G115900, Misin18G116200, Misin11G040100, Misin18G116000, Misin07G269500, Misin02G215700, MisinT508300, Misin11G207200, Misin07G313000, Misin07G540300, Misin12G022900, Misin02G332500, MisinT519300, Misin12G169000, Misin05G160000, Misin12G027500, Misin05G161000, Misin02G454400, Misin02G481500, Misin08G087800, Misin12G209800, Misin12G023000, Misin08G227100, Misin15G202500, MisinT365500, MisinT461900, Misin05G161200, Misin08G034700, Misin02G434600, Misin12G027600, Misin02G102500, Misin19G108200, Misin19G108600, Misin19G117000, Misin01G204000, Misin02G192800, Misin19G109000, Misin01G432900, Misin02G466100, Misin19G108000, Misin04G361300, Misin01G327000, Misin04G251700, Misin04G250900, Misin01G415800, Misin19G108400, Misin19G108300, Misin19G108100, Misin01G115200, Misin01G474300, Misin02G242700, Misin04G166700, Misin01G460500, Misin02G071900, Misin13G051900, Misin01G327100, Misin10G144700, Misin10G147400, Misin13G047800, Misin03G245000, Misin03G245200, Misin13G104000, MisinT110900, Misin18G115400, Misin11G162700, Misin18G115800, Misin16G243200, Misin18G182000, Misin06G154000, Misin18G115600, Misin16G239200, Misin07G085900, Misin02G279700, Misin07G392800, Misin12G043500, Misin06G076400, Misin05G072200, Misin02G279800, Misin12G122800, Misin12G123000, Misin08G190200, MisinT431400, Misin19G130300, Misin02G280000, Misin19G018600, Misin01G488000, Misin02G350300, Misin04G131900, Misin01G290600, Misin19G130800, Misin01G290700, Misin03G117300, Misin01G290800, Misin10G049900, Misin02G488400, Misin01G511300, Misin14G051700, Misin01G290900, Misin18G012500, Misin11G119000, Misin11G033400, Misin11G119200, Misin06G076900, Misin07G128900, Misin05G072900, Misin06G077100, Misin06G077000, Misin05G072800, Misin05G073000, Misin14G049200, Misin17G162100, Misin16G165200, Misin06G077300, Misin05G073300, Misin03G002000

Pathway name: very long chain fatty acid biosynthesis I

Identifier: PWY-5080
Synonyms: VLCFAs biosynthesis I; VLCFAs biosynthesis
Pathway class: Fatty Acid Biosynthesis
Evidence in the reference record: computational

Summary (from the reference record of this pathway):
A significant amount of the fatty acids synthesized in animals by the cytosolic enzyme complex fatty acid synthase (FAS) or taken up by the diet are further elongated into very long chain fatty acids (VLCFAs), which are at least 22 carbons in length. VLCFAs are also important in plants, where they are the main constituents of hydrophobic polymers (such as cuticular waxes, seed oils and membrane sphigolipids) that prevent dessication at the leaf surface and provide stability to pollen grains [PMID 15277688]. VLCFAs are synthesized in the endoplasmic reticulum by sequential addition of C2 moieties from malonyl-CoA to preformed C18 acyl groups derived from the de novo fatty acid biosynthesis pathway. Each elongation cycle is composed of 4 reactions, similar to that of de novo fatty acid biosynthesis, condensation of a long-chain acyl-CoA and malonyl-CoA to form a 3-oxoacyl-CoA, reduction to a 3-hydroxyacyl-CoA, dehydration to a trans-2,3-dehydroacyl-CoA, and a final reduction to yield a chain-elongated fatty acyl-CoA [PMID 16564093]. Unlike in de novo fatty acid biosynthesis, malonyl-CoA rather than a malonyl-[acp] is used in the condensing reaction. The elongation cycle is catalyzed by a membrane-bound enzyme complex, the elongase [PMID 10907783], which is composed of four enzymes, 3-ketoacyl-CoA synthase or condensing enzyme [PMID 11341960], 3-ketoacyl-CoA reductase, 3-hydroxyacyl-CoA dehydratase and enoyl-CoA reductase [PMID 15829606]. Substrate and tissue specificity of VLCFAs elongation is determined by the condensing enzyme, which catalyzes the rate-limiting reaction. Both saturated and unsaturated fatty acids are elongated via this pathway. Both NADPH and NADH were shown used as the effective reducing power in the two reduction steps, however in many reported cases NADPH is the 'preferred' reductant (reviewed in [PMID 8190743] and [PMID 16564093]).
